# Vitamin B6 metabolism - Kyrpidia spormannii
KEGG pathway kyr00750
Organism: Kyrpidia spormannii (Prokaryotes > Bacteria > Bacilli > Kyrpidia)
Genes are placed on KEGG's reference pathway by orthology. The organism may not use every step.
Class: Metabolism > Metabolism of cofactors and vitamins

[Reactions]
- 2-Oxo-3-hydroxy-4-phosphobutanoate <=> O-Phospho-4-hydroxy-L-threonine. O-Phospho-4-hydroxy-L-threonine + 2-Oxoglutarate <=> 2-Oxo-3-hydroxy-4-phosphobutanoate + L-Glutamate (R05085, EC 2.6.1.52). Catalysed by phosphoserine aminotransferase: CVV65_11105.
- D-Ribose 5-phosphate + D-Glyceraldehyde 3-phosphate + L-Glutamine => Pyridoxal phosphate. D-Ribose 5-phosphate + D-Glyceraldehyde 3-phosphate + L-Glutamine <=> Pyridoxal phosphate + L-Glutamate + 3 H2O + Orthophosphate (R10089, EC 4.3.3.6). Catalysed by pyridoxal 5'-phosphate synthase pdxS subunit: CVV65_00065; pyridoxal 5'-phosphate synthase pdxT subunit: CVV65_00070.
- O-Phospho-4-hydroxy-L-threonine => 4-Hydroxy-L-threonine. O-Phospho-4-hydroxy-L-threonine + H2O <=> 4-Hydroxy-L-threonine + Orthophosphate (R05086, EC 4.2.3.1). Catalysed by threonine synthase: CVV65_04965.

[Modules complete in this genome]
- Pyridoxal phosphate biosynthesis, R5P + glyceraldehyde-3P + glutamine => pyridoxal-P (M00916)
